Cationic antimicrobial peptide (CAMP) resistance - Methylobacterium organophilum
KEGG pathway mog01503
Organism: Methylobacterium organophilum (Prokaryotes > Bacteria > Alphaproteobacteria > Methylobacterium)
Derived from the reference map by orthology, which does not show that the pathway is active here.
Class: Human Diseases > Drug resistance: antimicrobial

Cationic antimicrobial peptides (CAMPs) play an important role in host defense against microbial infection and are key components of the innate immune response. These are found among all classes of life ranging from prokaryotes to humans. In addition to the natural peptides, thousands of synthetic variants have been produced. CAMPs weaken the integrity of the bacterial inner and outer membranes and subsequently kill bacterial cells. On the other hand, bacteria have developed a number of mechanisms against CAMPs. These resistance mechanisms include decreased affinity to CAMPs by substitution of anionic cell surface constituents with cationic molecules; biosynthesis and crosslinking of cell envelope components; external trapping mechanisms that bind or neutralize the CAMPs by direct secretion of proteins, or the release of CAMPs binding molecules from the host cell surface; membrane efflux pumps; and production of peptidases.

Interactions and regulation (reference wiring, genes placed by orthology)
Key: -> activation, -| inhibition, => induced expression, =| repressed expression, --- binding, -+- dissociation, ..> indirect effect, -/- lost interaction, ... state change.
MMB17_09245 [prtC] -| LL-37
MMB17_01305 [acrA] group (MMB17_01305 [acrA], MMB17_04855 [acrA], MMB17_08795 [acrA], MMB17_19545 [acrA]) --- MMB17_01310 [acrB] group (MMB17_01310 [acrB], MMB17_04860 [acrB], MMB17_08800 [acrB], MMB17_19550 [acrB])
the complex of MMB17_01305 [acrA] group + MMB17_01310 [acrB] group --- MMB17_09870 [tolC]/MMB17_19615 [tolC]/MMB17_20505 [tolC]
lpxA -> KDO2-lipid A

Genes
MMB17_09245: calcium-binding protein [K01406; EC 3.4.24.40]
MMB17_21455: N-acetylmuramoyl-L-alanine amidase [K01448; EC 3.5.1.28]
MMB17_01400: L,D-transpeptidase [K19236]
MMB17_03425: L,D-transpeptidase [K19236]
MMB17_03650: L,D-transpeptidase [K19236]
MMB17_05825: L,D-transpeptidase [K19236]
MMB17_08310: L,D-transpeptidase [K19236]
MMB17_08785: L,D-transpeptidase [K19236]
MMB17_15785: L,D-transpeptidase [K19236]
MMB17_20490: Do family serine endopeptidase [K04771; EC 3.4.21.107]
MMB17_23470: DegQ family serine endoprotease [K04771; EC 3.4.21.107]
MMB17_01305: efflux RND transporter periplasmic adaptor subunit [K03585]
MMB17_04855: efflux RND transporter periplasmic adaptor subunit [K03585]
MMB17_08795: efflux RND transporter periplasmic adaptor subunit [K03585]
MMB17_19545: efflux RND transporter periplasmic adaptor subunit [K03585]
MMB17_01310: efflux RND transporter permease subunit [K18138]
MMB17_04860: efflux RND transporter permease subunit [K18138]
MMB17_08800: efflux RND transporter permease subunit [K18138]
MMB17_19550: efflux RND transporter permease subunit [K18138]
MMB17_09870: TolC family outer membrane protein [K12340]
MMB17_19615: TolC family outer membrane protein [K12340]
MMB17_20505: TolC family outer membrane protein [K12340]
lpxA (MMB17_24590): acyl-ACP--UDP-N-acetylglucosamine O-acyltransferase [K00677; EC 2.3.1.129]
mprF (MMB17_01835): bifunctional lysylphosphatidylglycerol flippase/synthetase MprF [K14205; EC 2.3.2.3]
